Pyrimidine synthesis in Intestinimonas butyriciproducens AF211
Subsystem of AGORA2 Intestinimonas butyriciproducens AF211, a genome-scale metabolic model of Intestinimonas butyriciproducens AF211, version 2.01. It holds 23 reactions and 20 genes.
Reactions are grouped by the subsystem they have in other AGORA2 strains.

- 2 ATP + L-glutamine + Water + Bicarbonate => 2 ADP + Carbamoyl phosphate + L-glutamate + 2 proton + hydrogenphosphate in the cytoplasm. Carbamoyl-Phosphate Synthase (Glutamine-Hydrolysing) (EC 6.3.5.5), encoded by IB211_RS08715 and IB211_RS08710. Rhea 18636; KEGG R00575; MetaNetX MNXR96485.
- L-aspartate + Carbamoyl phosphate => N-Carbamoyl-L-aspartate + proton + hydrogenphosphate in the cytoplasm. aspartate carbamoyltransferase (EC 2.1.3.2), encoded by IB211_RS12030. Rhea 20016; KEGG R01397; MetaNetX MNXR96080.
- (S)-dihydroorotate + Water <=> N-Carbamoyl-L-aspartate + proton in the cytoplasm. Dihydroorotase (EC 3.5.2.3), encoded by IB211_RS10920. Rhea 24299; KEGG R01993; MetaNetX MNXR97428.
- ATP + L-glutamine + Water + UTP => ADP + CTP + L-glutamate + 2 proton + hydrogenphosphate in the cytoplasm. CTP Synthase (Glutamine) (EC 6.3.4.2), encoded by IB211_RS12385. Rhea 26429; KEGG R00573; MetaNetX MNXR96945.
- (S)-dihydroorotate + Ubiquinone-8 => Orotate + Ubiquinol-8 in the cytoplasm. dihydoorotic acid dehydrogenase (quinone8) (EC 1.3.5.2), encoded by IB211_RS10900 and IB211_RS10905. MetaNetX MNXR68704.
- Orotate + 5-Phospho-alpha-D-ribose 1-diphosphate => Orotidine 5-phosphate + Diphosphate in the cytoplasm. Orotidine-5-phosphate pyrophosphate phosphoribosyltransferase (EC 2.4.2.10), encoded by IB211_RS02480. MetaNetX MNXR69599.
- proton + Orotidine 5-phosphate => Carbon dioxide + UMP in the cytoplasm. Orotidine-5-Phosphate Decarboxylase (EC 4.1.1.23), encoded by IB211_RS10915. Rhea 11599; KEGG R00965; MetaNetX MNXR102190.
- (S)-dihydroorotate + Menaquinone 8 => Menaquinol 8 + Orotate in the cytoplasm. dihydroorotic acid (menaquinone-8) (EC 1.3.5.2), encoded by IB211_RS10900 and IB211_RS10905. MetaNetX MNXR26702.
- ATP + Uridine => ADP + proton + UMP in the cytoplasm. Uridine Kinase (ATP:Uridine) (EC 2.7.1.213, 2.7.1.48), encoded by IB211_RS12610 or IB211_RS02900 or IB211_RS00755. KEGG R00964; MetaNetX MNXR105162.
- Cytidine + dCTP => CMP + dCDP + proton in the cytoplasm. cytidine kinase (dCTP:Cytidine) (EC 2.7.1.48), encoded by IB211_RS12610. MetaNetX MNXR73903.
- Cytidine + dUTP => CMP + dUDP + proton in the cytoplasm. cytidine kinase (dUTP:Cytidine) (EC 2.7.1.48), encoded by IB211_RS12610. MetaNetX MNXR73904.
- Cytidine + dATP => CMP + dADP + proton in the cytoplasm. cytidine kinase (dATP:Cytidine) (EC 2.7.1.48), encoded by IB211_RS12610. MetaNetX MNXR59265.
- Cytidine + dGTP => CMP + dGDP + proton in the cytoplasm. cytidine kinase (dGTP:Cytidine) (EC 2.7.1.48), encoded by IB211_RS12610. MetaNetX MNXR73843.
- Cytidine + dTTP => CMP + dTDP + proton in the cytoplasm. cytidine kinase (dTTP:Cytidine) (EC 2.7.1.48), encoded by IB211_RS12610. MetaNetX MNXR73844.
- GTP + Uridine => GDP + proton + UMP in the cytoplasm. uridine kinase (GTP:Uridine) (EC 2.7.1.48), encoded by IB211_RS12610 or IB211_RS02900 or IB211_RS00755. KEGG R00968; MetaNetX MNXR105163.
- ITP(3-) + Uridine => proton + IDP(3-) + UMP in the cytoplasm. uridine kinase (ITP:Uridine) (EC 2.7.1.48), encoded by IB211_RS12610 or IB211_RS00755 or IB211_RS02900. KEGG R00970; MetaNetX MNXR105164.
- Uridine + UTP => proton + UDP + UMP in the cytoplasm. uridine kinase (UTP:Uridine) (EC 2.7.1.48), encoded by IB211_RS12610. MetaNetX MNXR73712.
- dCTP + Uridine => dCDP + proton + UMP in the cytoplasm. uridine kinase (dCTP:Uridine) (EC 2.7.1.48), encoded by IB211_RS12610. MetaNetX MNXR73895.
- dUTP + Uridine => dUDP + proton + UMP in the cytoplasm. uridine kinase (dUTP:Uridine) (EC 2.7.1.48), encoded by IB211_RS12610. MetaNetX MNXR73896.
- dATP + Uridine => dADP + proton + UMP in the cytoplasm. uridine kinase (dATP:Uridine) (EC 2.7.1.48), encoded by IB211_RS12610. MetaNetX MNXR59266.
- dGTP + Uridine => dGDP + proton + UMP in the cytoplasm. uridine kinase (dGTP:Uridine) (EC 2.7.1.48), encoded by IB211_RS12610. MetaNetX MNXR73814.
- dTTP + Uridine => dTDP + proton + UMP in the cytoplasm. uridine kinase (dTTP:Uridine) (EC 2.7.1.48), encoded by IB211_RS12610. MetaNetX MNXR73845.
- alpha-D-Ribose 5-phosphate + uracil <=> Water + Pseudouridine 5-phosphate in the cytoplasm. yUMP synthetase (EC 4.2.1.70), encoded by (IB211_RS02665 and IB211_RS09685) or (IB211_RS07335 and (IB211_RS00670 or IB211_RS04270 or IB211_RS01100) and unknown gene and IB211_RS10445 and IB211_RS07510 and unknown gene). MetaNetX MNXR70083.

Genes: IB211_RS12030, IB211_RS08715, IB211_RS08710, IB211_RS12385, IB211_RS10900, IB211_RS10905, IB211_RS10920, IB211_RS10915, IB211_RS02480, IB211_RS12610, IB211_RS02900, IB211_RS00755, IB211_RS02665, IB211_RS09685, IB211_RS07335, IB211_RS00670, IB211_RS04270, IB211_RS01100, IB211_RS10445, IB211_RS07510